Biosynthesis of unsaturated fatty acids - Simplicispira suum
KEGG pathway simp01040
Organism: Simplicispira suum (Prokaryotes > Bacteria > Betaproteobacteria > Simplicispira)
The steps and any description are KEGG's general ones. This genome's genes are matched to them by orthology.
Class: Metabolism > Lipid metabolism

## Reactions
Palmitoyl-CoA => Hexadecanoic acid. Palmitoyl-CoA + H2O <=> CoA + Hexadecanoic acid (R01274, EC 3.1.2.2, 3.1.2.-). Catalysed by acyl-CoA thioesterase I: C6571_15055; acyl-CoA thioesterase: C6571_04745.
